Ribosome 30S subunit in Pontivivens ytuae MT2928

Genome GCF_015679265.1 (Alphaproteobacteria); 21 of 21 orthologous groups present.

- RpsA, Ribosomal protein S1 (COG0539): I0K15_RS05705 (WP_196104435.1, 560 aa)
- RpsB, Ribosomal protein S2 (COG0052): I0K15_RS19870 (WP_196103207.1, 258 aa)
- RpsC, Ribosomal protein S3 (COG0092): I0K15_RS11675 (WP_196101695.1, 232 aa)
- RpsD, Ribosomal protein S4 or related protein (COG0522): I0K15_RS08365 (WP_196104988.1, 206 aa)
- RpsE, Ribosomal protein S5 (COG0098): I0K15_RS11730 (WP_196101706.1, 190 aa)
- RpsF, Ribosomal protein S6 (COG0360): I0K15_RS18620 (WP_196102975.1, 124 aa)
- RpsG, Ribosomal protein S7 (COG0049): I0K15_RS11625 (WP_196101687.1, 156 aa)
- RpsH, Ribosomal protein S8 (COG0096): I0K15_RS11715 (WP_196101703.1, 132 aa)
- RpsI, Ribosomal protein S9 (COG0103): I0K15_RS17540 (WP_196102772.1, 173 aa)
- RpsJ, Ribosomal protein S10 (COG0051): I0K15_RS11640 (WP_097930436.1, 102 aa)
- RpsK, Ribosomal protein S11 (COG0100): I0K15_RS11760 (WP_196101712.1, 129 aa)
- RpsL, Ribosomal protein S12 (COG0048): I0K15_RS11620 (WP_116086934.1, 123 aa)
- RpsM, Ribosomal protein S13 (COG0099): I0K15_RS11755 (WP_196101711.1, 122 aa)
- RpsN, Ribosomal protein S14 (COG0199): I0K15_RS11710 (WP_196101702.1, 101 aa)
- RpsO, Ribosomal protein S15P/S13E (COG0184): I0K15_RS12960 (WP_196101930.1, 89 aa)
- RpsP, Ribosomal protein S16 (COG0228): I0K15_RS13890 (WP_196102104.1, 133 aa)
- RpsQ, Ribosomal protein S17 (COG0186): I0K15_RS11690 (WP_196101698.1, 80 aa)
- RpsR, Ribosomal protein S18 (COG0238): I0K15_RS18615 (WP_196102974.1, 75 aa)
- RpsS, Ribosomal protein S19 (COG0185): I0K15_RS11665 (WP_196101693.1, 92 aa)
- RpsT, Ribosomal protein S20 (COG0268): I0K15_RS08515 (WP_196105013.1, 87 aa)
- RpsU, Ribosomal protein S21 (COG0828): I0K15_RS08535 (WP_196105016.1, 68 aa)
